N(7)-methylguanine-tRNA biosynthesis in Asparagus officinalis

Class: tRNA modification. Proteins placed by automatic annotation (unreviewed entries).

Member: tRNA (guanine(46)-N(7))-methyltransferase (EC 2.1.1.33). Genes: A4U43_C05F12560 (A0A5P1ETS2)
  guanosine(46) in tRNA + S-adenosyl-L-methionine = N(7)-methylguanosine(46) in tRNA + S-adenosyl-L-homocysteine [RHEA:42708]
